tRNA modification in Janthinobacterium Marseille

Genome GCF_000013625.1 (Betaproteobacteria); 39 of 67 orthologous groups present.

- DusA, tRNA-dihydrouridine synthase (COG0042; EC 1.3.1.91): MMA_RS01605 (WP_012078171.1, 338 aa), MMA_RS12920 (WP_012080343.1, 344 aa)
  (1) 5,6-dihydrouridine(20) in tRNA + NADP(+) = uridine(20) in tRNA + NADPH + H(+). (2) 5,6-dihydrouridine(20) in tRNA + NAD(+) = uridine(20) in tRNA + NADH + H(+)
- MiaA, tRNA A37 N6-isopentenylltransferase MiaA (COG0324; EC 2.5.1.75): MMA_RS02390 (WP_012078326.1, 314 aa)
  adenosine(37) in tRNA + dimethylallyl diphosphate = N(6)-dimethylallyladenosine(37) in tRNA + diphosphate
- MiaB, tRNA A37 methylthiotransferase MiaB (COG0621; EC 2.8.4.3): MMA_RS02240 (WP_012078296.1, 446 aa), MMA_RS07280 (WP_012079254.1, 453 aa)
  N(6)-dimethylallyladenosine(37) in tRNA + (sulfur carrier)-SH + AH2 + 2 S-adenosyl-L-methionine = 2-methylsulfanyl-N(6)-dimethylallyladenosine(37) in tRNA + (sulfur carrier)-H + 5'-deoxyadenosine + L-methionine + A + S-adenosyl-L-homocysteine + 2 H(+)
- TsaB, tRNA A37 threonylcarbamoyladenosine modification protein TsaB (COG1214): MMA_RS07910 (WP_012079375.1, 232 aa)
- TsaC, tRNA A37 threonylcarbamoyladenosine synthetase subunit TsaC/SUA5/YrdC (COG0009; EC 2.7.7.87): MMA_RS06655 (WP_012079136.1, 207 aa), MMA_RS14760 (WP_012080691.1, 340 aa)
  L-threonine + hydrogencarbonate + ATP = L-threonylcarbamoyladenylate + diphosphate + H2O
- TsaD, tRNA A37 threonylcarbamoyltransferase TsaD (COG0533; EC 2.3.1.234): MMA_RS02480 (WP_041296333.1, 342 aa)
  L-threonylcarbamoyladenylate + adenosine(37) in tRNA = N(6)-L-threonylcarbamoyladenosine(37) in tRNA + AMP + H(+)
- TsaE, tRNA A37 threonylcarbamoyladenosine biosynthesis protein TsaE (COG0802): MMA_RS02410 (WP_012078330.1, 161 aa)
- TcdA, tRNA A37 threonylcarbamoyladenosine dehydratase (COG1179): MMA_RS14735 (WP_012080686.1, 283 aa)
- Bud32, tRNA A37 threonylcarbamoyltransferase component Bud32 (COG3642): MMA_RS05665 (WP_012078947.1, 263 aa)
- TrmB, tRNA G46 N7-methylase TrmB (COG0220; EC 2.1.1.33): MMA_RS00785 (WP_011979378.1, 224 aa), MMA_RS10840 (WP_012079953.1, 266 aa), MMA_RS15185 (WP_012080777.1, 238 aa)
  guanosine(46) in tRNA + S-adenosyl-L-methionine = N(7)-methylguanosine(46) in tRNA + S-adenosyl-L-homocysteine
- TrmD, tRNA G37 N-methylase TrmD (COG0336; EC 2.1.1.228): MMA_RS03095 (WP_012078457.1, 249 aa)
  guanosine(37) in tRNA + S-adenosyl-L-methionine = N(1)-methylguanosine(37) in tRNA + S-adenosyl-L-homocysteine + H(+)
- MnmA, tRNA U34 2-thiouridine synthase MnmA/TrmU, contains the PP-loop ATPase domain (COG0482; EC 2.8.1.13): MMA_RS01940 (WP_012078238.1, 372 aa)
  S-sulfanyl-L-cysteinyl-[protein] + uridine(34) in tRNA + AH2 + ATP = 2-thiouridine(34) in tRNA + L-cysteinyl-[protein] + A + AMP + diphosphate + H(+)
- MnmE, tRNA U34 5-carboxymethylaminomethyl modifying GTPase MnmE/TrmE (COG0486): MMA_RS19155 (WP_012081528.1, 465 aa)
- MnmG, tRNA U34 5-carboxymethylaminomethyl modifying enzyme MnmG/GidA (COG0445): MMA_RS18850 (WP_012081474.1, 645 aa)
- PcnB, tRNA nucleotidyltransferase/poly(A) polymerase (COG0617; EC 2.7.7.72): MMA_RS14915 (WP_012080723.1, 455 aa), MMA_RS16510 (WP_012081033.1, 416 aa)
  a tRNA precursor + 2 CTP + ATP = a tRNA with a 3' CCA end + 3 diphosphate
- QueA, S-adenosylmethionine:tRNA-ribosyltransferase-isomerase (queuine synthetase) (COG0809; EC 2.4.99.17): MMA_RS01825 (WP_012078215.1, 341 aa)
  7-aminomethyl-7-carbaguanosine(34) in tRNA + S-adenosyl-L-methionine = epoxyqueuosine(34) in tRNA + adenine + L-methionine + 2 H(+)
- QueC, 7-cyano-7-deazaguanine synthase (queuosine biosynthesis) (COG0603; EC 6.3.4.20): MMA_RS16485 (WP_012081029.1, 235 aa)
  7-carboxy-7-carbaguanine + NH4(+) + 2 ATP = 7-cyano-7-carbaguanine + 2 AMP + 2 diphosphate + 2 H(+)
- QueD, 6-pyruvoyl-tetrahydropterin synthase (COG0720; EC 4.1.2.50): MMA_RS10395 (WP_012079862.1, 149 aa)
  7,8-dihydroneopterin 3'-triphosphate + H2O = 6-carboxy-5,6,7,8-tetrahydropterin + triphosphate + acetaldehyde + 2 H(+)
- QueE, 7-carboxy-7-deazaguanine synthase NrdG/QueE (COG0602; EC:4.3.99.3): MMA_RS10400 (WP_012079863.1, 211 aa)
  6-carboxy-5,6,7,8-tetrahydropterin + H(+) = 7-carboxy-7-carbaguanine + NH4(+)
- QueFC, NADPH-dependent 7-cyano-7-deazaguanine reductase QueF, C-terminal domain (COG0780; EC 1.7.1.13): MMA_RS16110 (WP_012080960.1, 279 aa)
  7-aminomethyl-7-carbaguanine + 2 NADP(+) = 7-cyano-7-carbaguanine + 2 NADPH + 3 H(+)
- QueG, Epoxyqueuosine reductase QueG (queuosine biosynthesis) (COG1600; EC 1.17.99.6): MMA_RS10215 (WP_012079826.1, 699 aa)
  epoxyqueuosine(34) in tRNA + AH2 = queuosine(34) in tRNA + A + H2O
- SelU, tRNA 2-selenouridine synthase SelU, contains rhodanese domain (COG2603; EC 2.5.1.-): MMA_RS08005 (WP_012079391.1, 356 aa)
- SpoU, tRNA G18 (ribose-2'-O)-methylase SpoU (COG0566; EC 2.1.1.34): MMA_RS10565 (WP_187148378.1, 262 aa), MMA_RS10925 (WP_012079967.1, 247 aa)
  guanosine(18) in tRNA + S-adenosyl-L-methionine = 2'-O-methylguanosine(18) in tRNA + S-adenosyl-L-homocysteine + H(+)
- TadA, tRNA(Arg) A34 adenosine deaminase TadA (COG0590; EC 3.5.4.33): MMA_RS06460 (WP_012079099.1, 169 aa), MMA_RS08770 (WP_012079542.1, 150 aa), MMA_RS10390 (WP_012079861.1, 159 aa)
  adenosine(34) in tRNA + H2O + H(+) = inosine(34) in tRNA + NH4(+)
- RluF, tRNA(Tyr)-35 pseudouridylate synthase RluF (COG1187): MMA_RS06090 (WP_012079026.1, 237 aa), MMA_RS10100 (WP_012079803.1, 238 aa), MMA_RS10655 (WP_012079914.1, 248 aa), MMA_RS12960 (WP_012080351.1, 546 aa), MMA_RS13065 (WP_041296585.1, 187 aa)
- Tgt, Queuine/archaeosine tRNA-ribosyltransferase (COG0343; EC 2.4.2.29): MMA_RS01830 (WP_012078216.1, 375 aa)
  7-aminomethyl-7-carbaguanine + guanosine(34) in tRNA = 7-aminomethyl-7-carbaguanosine(34) in tRNA + guanine
- TilS, tRNA(Ile)-lysidine synthase TilS/MesJ or tRNA-C32 2-thiocytidine synthase TtcA (COG0037; EC 6.3.4.19;EC 2.8.1.-): MMA_RS10875 (WP_143710570.1, 470 aa), MMA_RS11795 (WP_012080122.1, 382 aa), MMA_RS17795 (WP_049831556.1, 312 aa)
  cytidine(34) in tRNA(Ile2) + L-lysine + ATP = lysidine(34) in tRNA(Ile2) + AMP + diphosphate + H(+)
- Trm4, tRNA-C34 or C48 C5-methylase Trm4/Trm9 (COG0144; EC:2.1.1.229;EC 2.1.1.-): MMA_RS00815 (WP_011979384.1, 437 aa), MMA_RS13340 (WP_012080421.1, 418 aa)
  5-(carboxymethyl)uridine(34) in tRNA + S-adenosyl-L-methionine = 5-(2-methoxy-2-oxoethyl)uridine(34) in tRNA + S-adenosyl-L-homocysteine
- Trm7, tRNA-C32/G34 (ribose-2'-O)-methylase Trm7 (COG0293; EC 2.1.1.205): MMA_RS11635 (WP_012080091.1, 214 aa)
  cytidine(32)/guanosine(34) in tRNA + 2 S-adenosyl-L-methionine = 2'-O-methylcytidine(32)/2'-O-methylguanosine(34) in tRNA + 2 S-adenosyl-L-homocysteine + 2 H(+)
- TrmA, tRNA/tmRNA/rRNA uracil-C5-methylase, TrmA/RlmC/RlmD family (COG2265; EC 2.1.1.35;EC 2.1.1.189;EC 2.1.1.190): MMA_RS11025 (WP_012079986.1, 457 aa)
  uridine(54) in tRNA + S-adenosyl-L-methionine = 5-methyluridine(54) in tRNA + S-adenosyl-L-homocysteine + H(+); uridine(747) in 23S rRNA + S-adenosyl-L-methionine = 5-methyluridine(747) in 23S rRNA + S-adenosyl-L-homocysteine + H(+); uridine(1939) in 23S rRNA + S-adenosyl-L-methionine = 5-methyluridine(1939) in 23S rRNA + S-adenosyl-L-homocysteine + H(+)
- TrmJ, tRNA-C32,U32 (ribose-2'-O)-methylase TrmJ or a related methyltransferase (COG0565; EC 2.1.1.200): MMA_RS06755 (WP_012079156.1, 253 aa)
  (1) cytidine(32) in tRNA + S-adenosyl-L-methionine = 2'-O-methylcytidine(32) in tRNA + S-adenosyl-L-homocysteine + H(+). (2) uridine(32) in tRNA + S-adenosyl-L-methionine = 2'-O-methyluridine(32) in tRNA + S-adenosyl-L-homocysteine + H(+)
- Dcm, tRNA-C38 C5-methylase DNMT2/TRDMT1 (COG0270; EC 2.1.1.204): MMA_RS00045 (WP_238380019.1, 443 aa)
  cytidine(38) in tRNA + S-adenosyl-L-methionine = 5-methylcytidine(38) in tRNA + S-adenosyl-L-homocysteine + H(+)
- CmoM, tRNA-U34 5-carboxymethoxyuridine methylase CmoM (COG2227; EC:2.1.1.-): MMA_RS06665 (WP_143710544.1, 199 aa), MMA_RS11815 (WP_012080126.1, 389 aa), MMA_RS13895 (WP_012080529.1, 231 aa)
- TapT, tRNA-U47 aminocarboxypropyltransferase TapT (COG1187; EC:2.5.1.25): MMA_RS06090 (WP_012079026.1, 237 aa), MMA_RS10100 (WP_012079803.1, 238 aa), MMA_RS10655 (WP_012079914.1, 248 aa), MMA_RS12960 (WP_012080351.1, 546 aa), MMA_RS13065 (WP_041296585.1, 187 aa)
  a uridine in tRNA + S-adenosyl-L-methionine = a 3-[(3S)-3-amino-3-carboxypropyl]uridine in tRNA + S-methyl-5'-thioadenosine + H(+)
- TrmL, tRNA(Leu) C34 or U34 (ribose-2'-O)-methylase TrmL, contains SPOUT domain (COG0219; EC 2.1.1.207): MMA_RS16405 (WP_041296683.1, 160 aa)
  (1) cytidine(34) in tRNA + S-adenosyl-L-methionine = 2'-O-methylcytidine(34) in tRNA + S-adenosyl-L-homocysteine + H(+). (2) 5-carboxymethylaminomethyluridine(34) in tRNA(Leu) + S-adenosyl-L-methionine = 5-carboxymethylaminomethyl-2'-O-methyluridine(34) in tRNA(Leu) + S-adenosyl-L-homocysteine + H(+)
- TrmR, tRNA 5-hydroxyU34 O-methylase TrmR/YrrM (COG4122; EC 2.1.1.-): MMA_RS05385 (WP_012078892.1, 220 aa)
- Trm14, tRNA-G6 N2-methylase Trm14 (COG0116; EC 2.1.1.256): MMA_RS15055 (WP_012080751.1, 406 aa)
  guanosine(6) in tRNA + S-adenosyl-L-methionine = N(2)-methylguanosine(6) in tRNA + S-adenosyl-L-homocysteine + H(+)
- TruA, tRNA-U38,U39,U40 pseudouridine synthase TruA (COG0101; EC 5.4.99.12): MMA_RS11195 (WP_012080019.1, 271 aa)
  uridine(38/39/40) in tRNA = pseudouridine(38/39/40) in tRNA
- TruB, tRNA-U55 pseudouridine synthase TruB (COG0130; EC 5.4.99.25): MMA_RS12935 (WP_012080346.1, 314 aa)
  uridine(55) in tRNA = pseudouridine(55) in tRNA
Not found in this genome: MiaE (COG4445), Pcc1 (COG2892), Trm11 (COG1041), MnmC (COG4121), CCA1 (COG1746), Cgi121 (COG1617), Gcd14 (COG2519), Pus10 (COG1258), SEN2 (COG1676), Tan1 (COG1818), Thg1 (COG4021), TiaS (COG1571), TmcA (COG1444), TmcAL (COG1323), Trl1 (COG5324), Trm5 (COG2520), TrmFO (COG1206), CmoB (COG0500), TrmK (COG2384), TrmN6 (COG4123), TrmO (COG1720), TrmY (COG1901), Trm1 (COG1867), Trm10 (COG2419), TruD (COG0585), Tyw1 (COG0731), Tyw3 (COG1590),  (COG2117)
